Pantoea.stewartii_5_model (LanCong07/maize): genome-scale metabolic model of Pantoea stewartii
File Pantoea.stewartii_5_model.json in the GitHub repository LanCong07/maize.

The model has 397 reactions, 367 metabolites and 26 genes. Metabolites by compartment: cytosol 245, extracellular space 84, periplasm 38.
The model file names no subsystems; reactions are grouped by the subsystem or pathway that their identifiers have in BiGG, VMH, KEGG or MetaCyc, so a group may be only a fragment of its pathway.

Subsystems (reactions, genes):
- Reactions with no subsystem: 83, 1
- Transport: 31, 0
- Transport, extracellular: 21, 0
- Nucleotide Salvage Pathway: 21, 3
- Transport, Outer Membrane Porin: 16, 0
- Alternate Carbon Metabolism: 16, 4
- Murein Recycling: 14, 3
- Cofactor and Prosthetic Group Biosynthesis: 12, 1
- Membrane Lipid Metabolism: 10, 1
- Transport, Inner Membrane: 10, 1
- Xenobiotic tolerance: 9, 1
- Cell Envelope Biosynthesis: 8, 1
- Transport, Outer Membrane: 8, 1
- Fatty Acid Metabolism: 8, 0
- Murein Biosynthesis: 8, 1
- Oxidative Phosphorylation: 7, 1
- Citric Acid Cycle: 6, 2
- Nitrogen metabolism: 6, 1
- Arginine and proline metabolism: 6, 5
- Pyruvate metabolism: 5, 0
- Cofactor and Prosthetic Group Metabolism: 5, 0
- Folate Metabolism: 5, 1
- Pentose phosphate pathway: 5, 0
- Methionine Metabolism: 4, 0
- Starch and sucrose metabolism: 4, 0
- Glycolysis / Gluconeogenesis: 4, 2
- Purine and Pyrimidine Biosynthesis: 4, 1
- Fatty Acid Degradation: 3, 1
- Exchange and demand reactions: 3, 0
- Sterol Biosynthesis: 3, 0
- Transport of unknown mechanism: 3, 0
- Purine metabolism: 2, 0
- Alanine and Aspartate Metabolism: 2, 0
- Histidine metabolism: 2, 0
- Threonine and Lysine Metabolism: 2, 1
- Aromatic Compound degradation: 2, 0
- Alternate Carbon and Nitrogen source, Amines and Polyamines Metabolism: 2, 1
- Inorganic Ion Transport and Metabolism: 2, 1
- Anaplerotic Reactions: 2, 1
- Inorganic polyphosphates metabolism: 2, 0
- Thiamine metabolism: 2, 0
- Fructose and mannose metabolism: 1, 0
- Diffusion: 1, 0
- Lipids: 1, 1
- Ubiquinone and other terpenoid-quinone biosynthesis: 1, 0
- Cysteine Metabolism: 1, 2
- ROS Detoxification: 1, 2
- Glycine, serine and threonine metabolism: 1, 0
- Transport, ABC system: 1, 0
- Transport, solvent extrusion: 1, 1
- Iron uptake and metabolism: 1, 0
- Photosynthesis: 1, 0
- Butanoate metabolism: 1, 0
- Cholesterol metabolism: 1, 0
- Amino Acid Metabolism: 1, 0
- Lipid Metabolism: 1, 0
- Central Metabolism: 1, 0
- Purine metabolism (De novo): 1, 0
- Glycine and Serine Metabolism: 1, 1
- Glycerophospholipid metabolism: 1, 0
- Phosphate and sulfur: 1, 0
- Folate biosynthesis: 1, 0
- Pyrimidine metabolism: 1, 0
- Tyrosine, Tryptophan, and Phenylalanine Metabolism: 1, 0
- PEP-dependent transporter: 1, 0
- Aminosugar metabolism: 1, 0
- Amino sugar and nucleotide sugar metabolism: 1, 0
- Nucleotides and nucleic acids: 1, 0
- Channel-type facilitator: 1, 0
- Biomass and maintenance functions: 1, 0

Biomass reaction Biomass reaction: 0.000223 10-Formyltetrahydrofolate + 0.513689 L-Alanine + 0.000223 S-Adenosyl-L-methionine + 0.295792 L-Arginine + 0.241055 L-Asparagine + 0.241055 L-Aspartate + 54.1248 ATP + 0.005205 Calcium + 0.005205 Chloride + 0.000576 Coenzyme A + 0.0001 Co2+ + 0.133508 CTP + 0.000709 Copper + 0.09158 L-Cysteine + 0.026166 DATP + 0.027017 DCTP + 0.027017 DGTP + 0.026166 DTTP + 0.000223 Flavin adenine dinucleotide oxidized + 0.006715 Fe2+ + 0.007808 Iron (Fe3+) + 0.26316 L-Glutamine + 0.26316 L-Glutamate + 0.612638 Glycine + 0.215096 GTP + 48.6015 H2O + 0.094738 L-Histidine + 0.290529 L-Isoleucine + 0.195193 Potassium + 0.450531 L-Leucine + 0.343161 L-Lysine + 0.153686 L-Methionine + 0.008675 Magnesium + 0.000223 5,10-Methylenetetrahydrofolate + 0.000691 Manganese + 0.0001 Menaquinol 8 + 0.001831 Nicotinamide adenine dinucleotide + 0.000447 Nicotinamide adenine dinucleotide phosphate + 0.185265 L-Phenylalanine + 0.221055 L-Proline + 0.000223 Pyridoxal 5'-phosphate + 0.000223 Riboflavin C17H20N4O6 + 0.215792 L-Serine + 0.004338 Sulfate + 0.000223 5,6,7,8-Tetrahydrofolate + 0.000223 Thiamine diphosphate + 0.253687 L-Threonine + 0.056843 L-Tryptophan + 0.137896 L-Tyrosine + 0.1 Undecaprenyl-diphospho-N-acetylmuramoyl-(N-acetylglucosamine)-L-ala-D-glu-meso-2,6-diaminopimeloyl-D-ala-D-ala + 0.144104 UTP + 0.423162 L-Valine + 0.000341 Zinc => 53.95 ADP + 53.95 H+ + 53.9457 Phosphate + 0.773903 Diphosphate